DUMP biosynthesis in Nocardia alba

Class: Pyrimidine metabolism. Proteins placed by automatic annotation (unreviewed entries).

Sub-pathway: dUMP from dCTP
Step 1 of 1: dCTP deaminase (dUMP-forming) (EC 3.5.4.30). Genes: dcd (DFR71_1510, A0A4R1G2Q3)
  dCTP + 2 H2O = dUMP + NH4(+) + diphosphate [RHEA:19205]

Sub-pathway: dUMP from dCTP (dUTP route)
Step 2 of 2: dUTP diphosphatase (EC 3.6.1.23). Genes: dut (DFR71_6506, A0A4R1F5L2)
  dUTP + H2O = dUMP + diphosphate + H(+) [RHEA:10248]
